Organism: Colocasia esculenta. Proteins placed by automatic annotation (unreviewed entries).

Sub-pathway: AMP from adenine
Step 1 of 1: adenine phosphoribosyltransferase (EC 2.4.2.7). Genes: Taro_024714 (A0A843VL69), Taro_052576 (A0A843XKB7), Taro_054534 (A0A843XQS7)
  AMP + diphosphate = 5-phospho-alpha-D-ribose 1-diphosphate + adenine [RHEA:16609]

Sub-pathway: AMP from adenosine
Step 1 of 1: adenosine kinase (EC 2.7.1.20). Genes: Taro_001243 (A0A843TII9)
  adenosine + ATP = AMP + ADP + H(+) [RHEA:20824]

Pathway: AMP biosynthesis via salvage pathway (purine metabolism) in Colocasia esculenta.
